Glutathione metabolism - Pseudomonas amygdali
KEGG pathway pamg00480
Organism: Pseudomonas amygdali (Prokaryotes > Bacteria > other Gammaproteobacteria > Pseudomonas)
Genes are placed on KEGG's reference pathway by orthology. The organism may not use every step.
Class: Metabolism > Metabolism of other amino acids

## Glutathione biosynthesis, glutamate => glutathione (module M00118, complete in this genome)
1) L-Glutamate => gamma-L-Glutamyl-L-cysteine. ATP + L-Glutamate + L-Cysteine <=> ADP + Orthophosphate + gamma-L-Glutamyl-L-cysteine (R00894, EC 6.3.2.2). Catalysed by glutamate---cysteine ligase: BKM19_002790.
2) gamma-L-Glutamyl-L-cysteine => Glutathione. ATP + gamma-L-Glutamyl-L-cysteine + Glycine <=> ADP + Orthophosphate + Glutathione (R00497, EC 6.3.2.3). Catalysed by glutathione synthase: BKM19_004040.

## Further reactions
5-Oxoproline => L-Glutamate. ATP + 5-Oxoproline + 2 H2O <=> ADP + Orthophosphate + L-Glutamate (R00251, EC 3.5.2.9). Catalysed by 5-oxoprolinase (ATP-hydrolysing) subunit A: BKM19_004100, BKM19_016310, BKM19_016405; 5-oxoprolinase (ATP-hydrolysing) subunit B: BKM19_016325; 5-oxoprolinase (ATP-hydrolysing) subunit C: BKM19_016320.
NADPH + Glutathione disulfide => NADP+ + Glutathione. 2 Glutathione + NADP+ <=> Glutathione disulfide + NADPH + H+ (R00115, EC 1.8.1.7). Catalysed by glutathione reductase (NADPH): BKM19_017520.
Glutathione => Glutathione disulfide. Hydrogen peroxide + 2 Glutathione <=> Glutathione disulfide + 2 H2O (R00274, EC 1.11.1.9). Catalysed by glutathione peroxidase: BKM19_021895, BKM19_007760, BKM19_021585.
Glutathione => Cys-Gly + L-Glutamate. Glutathione + H2O <=> Cys-Gly + L-Glutamate (R00494, EC 3.4.19.13). Catalysed by gamma-glutamyltranspeptidase / glutathione hydrolase: ggt (BKM19_005150).
Cys-Gly => Glycine + L-Cysteine. Cys-Gly + H2O <=> L-Cysteine + Glycine (R00899, EC 3.4.11.1, 3.4.11.2). Catalysed by leucyl aminopeptidase: BKM19_008255; aminopeptidase N: BKM19_021410.
Glutathione + L-Amino acid => (5-L-Glutamyl)-L-amino acid + Cys-Gly. Glutathione + L-Amino acid <=> Cys-Gly + (5-L-Glutamyl)-L-amino acid (R01262, EC 2.3.2.2). Catalysed by gamma-glutamyltranspeptidase / glutathione hydrolase: ggt.
RX + Glutathione => R-S-Glutathione. RX + Glutathione <=> Halide + R-S-Glutathione (R03522, EC 2.5.1.18). Catalysed by glutathione S-transferase: BKM19_011200, BKM19_024125, BKM19_010625, BKM19_011520, BKM19_008770, BKM19_025390.
R-S-Glutathione => R-S-Cysteinylglycine + L-Glutamate. R-S-Glutathione + H2O <=> R-S-Cysteinylglycine + L-Glutamate (R03916, EC 2.3.2.2). Catalysed by gamma-glutamyltranspeptidase / glutathione hydrolase: ggt.
R-S-Cysteinylglycine => S-Substituted L-cysteine + Glycine. R-S-Cysteinylglycine + H2O <=> S-Substituted L-cysteine + Glycine (R04951, EC 3.4.11.1, 3.4.11.2). Catalysed by leucyl aminopeptidase: BKM19_008255; aminopeptidase N: BKM19_021410.
Glutathione <=> Cys-Gly + 5-Oxoproline (R11861, EC 4.3.2.7). Catalysed by glutathione-specific gamma-glutamylcyclotransferase: BKM19_003040.
NADP+ => NADPH. Isocitrate + NADP+ <=> 2-Oxoglutarate + CO2 + NADPH + H+ (R00267, EC 1.1.1.42). Catalysed by isocitrate dehydrogenase: BKM19_018700.
NADP+ => NADPH. 6-Phospho-D-gluconate + NADP+ <=> D-Ribulose 5-phosphate + CO2 + NADPH + H+ (R01528, EC 1.1.1.44). Catalysed by 6-phosphogluconate dehydrogenase: gnd (BKM19_017570).
NADP+ => NADPH. beta-D-Glucose 6-phosphate + NADP+ <=> D-Glucono-1,5-lactone 6-phosphate + NADPH + H+ (R02736, EC 1.1.1.363, 1.1.1.49). Catalysed by glucose-6-phosphate 1-dehydrogenase: BKM19_017565, zwf (BKM19_008470).
L-Ornithine => Putrescine. L-Ornithine <=> Putrescine + CO2 (R00670, EC 4.1.1.17). Catalysed by ornithine decarboxylase: BKM19_025055, BKM19_015755.
Putrescine => Spermidine. S-Adenosylmethioninamine + Putrescine <=> 5'-Methylthioadenosine + Spermidine (R01920, EC 2.5.1.16). Catalysed by spermidine synthase: BKM19_011630.
Cadaverine => Aminopropylcadaverine. S-Adenosylmethioninamine + Cadaverine <=> 5'-Methylthioadenosine + Aminopropylcadaverine (R08359, EC 2.5.1.16). Catalysed by spermidine synthase: BKM19_011630.

## Modules complete in this genome
Glutathione biosynthesis, glutamate => glutathione (M00118)
